MapMan bin: RNA biosynthesis > RNA polymerase II-dependent transcription > transcription initiation > SNAP snRNA transcription factor complex > component SNAPC4
Species: Triticum turgidum
Database: MapMan bin assignment (PLAZA 5.0)
Identifier: 15.3.3.7.3
Parent bin: RNA biosynthesis > RNA polymerase II-dependent transcription > transcription initiation > SNAP snRNA transcription factor complex

Genes assigned to this bin (2):
- TRITD5Bv1G161660
- TRITD5Av1G170590
